Organism: Triticum aestivum
Source: MapMan bin assignment (PLAZA 5.0)

Genes assigned to this bin (3):
- LOC123187505 (probable acyl-CoA dehydrogenase IBR3)
- LOC123043715 (probable acyl-CoA dehydrogenase IBR3)
- LOC123051574 (probable acyl-CoA dehydrogenase IBR3)

MapMan bin: Lipid metabolism > lipid degradation > fatty acid degradation > alternative beta-oxidation > monofunctionial hydroxyacyl-CoA dehydrogenase
Identifier: 5.7.3.3.2
Parent bin: Lipid metabolism > lipid degradation > fatty acid degradation > alternative beta-oxidation
